Pathway: Glycerophospholipid metabolism - Algihabitans albus
KEGG pathway aalu00564
Organism: Algihabitans albus (Prokaryotes > Bacteria > Alphaproteobacteria > Algihabitans)
The steps and any description are KEGG's general ones. This genome's genes are matched to them by orthology.
Only part of this genome's gene assignments is listed here.
Class: Metabolism > Lipid metabolism

## Phosphatidylethanolamine (PE) biosynthesis, PA => PS => PE (module M00093, partly present)
1) Phosphatidate => CDP-diacylglycerol. CTP + Phosphatidate <=> Diphosphate + CDP-diacylglycerol (R01799, EC 2.7.7.41). Catalysed by phosphatidate cytidylyltransferase: ABWI00_06595.
2) CDP-diacylglycerol => Phosphatidylserine. CDP-diacylglycerol + L-Serine <=> CMP + Phosphatidylserine (R01800, EC 2.7.8.8). Catalysed by CDP-diacylglycerol---serine O-phosphatidyltransferase: ABWI00_02830, ABWI00_02850.
3) Phosphatidylserine => Phosphatidylethanolamine. Reaction R02055.

## Further reactions
  sn-Glycero-3-phosphocholine => sn-Glycerol 3-phosphate + Choline. sn-Glycero-3-phosphocholine + H2O <=> Choline + sn-Glycerol 3-phosphate (R01030, EC 3.1.4.46). Catalysed by glycerophosphoryl diester phosphodiesterase: ABWI00_11780, ABWI00_16625, ABWI00_18185.
  sn-Glycerol 3-phosphate <=> Glycerone phosphate. sn-Glycerol 3-phosphate + NAD+ <=> Glycerone phosphate + NADH + H+ (R00842, EC 1.1.1.94). Catalysed by glycerol-3-phosphate dehydrogenase (NAD(P)+): ABWI00_01055.
  1-Acyl-sn-glycerol 3-phosphate => Phosphatidate. Phosphatidate + CoA <=> 1-Acyl-sn-glycerol 3-phosphate + Acyl-CoA (R02241, EC 2.3.1.51). Catalysed by 1-acyl-sn-glycerol-3-phosphate acyltransferase: ABWI00_19250.
  Glycerone phosphate => sn-Glycerol 1-phosphate. sn-Glycerol 1-phosphate + NAD+ <=> Glycerone phosphate + NADH + H+ (R05679, EC 1.1.1.261). Catalysed by glycerol-1-phosphate dehydrogenase [NAD(P)+]: ABWI00_10865.
  Glycerone phosphate => sn-Glycerol 1-phosphate. sn-Glycerol 1-phosphate + NADP+ <=> Glycerone phosphate + NADPH + H+ (R05680, EC 1.1.1.261). Catalysed by glycerol-1-phosphate dehydrogenase [NAD(P)+]: ABWI00_10865.
  sn-Glycerol 3-phosphate <=> Glycerone phosphate. sn-Glycerol 3-phosphate + NADP+ <=> Glycerone phosphate + NADPH + H+ (R00844, EC 1.1.1.94). Catalysed by glycerol-3-phosphate dehydrogenase (NAD(P)+): ABWI00_01055.
  sn-Glycerol 3-phosphate <=> Glycerone phosphate. sn-Glycerol 3-phosphate + FAD <=> Glycerone phosphate + FADH2 (R00848, EC 1.1.5.3). Catalysed by glycerol-3-phosphate dehydrogenase: glpD (ABWI00_20035).
  sn-Glycerol 3-phosphate => 1-Acyl-sn-glycerol 3-phosphate. Acyl phosphate + sn-Glycerol 3-phosphate <=> 1-Acyl-sn-glycerol 3-phosphate + Orthophosphate (R12241, EC 2.3.1.275). Catalysed by acyl phosphate:glycerol-3-phosphate acyltransferase: plsY (ABWI00_09915).
  sn-Glycero-3-phosphoethanolamine => Ethanolamine + sn-Glycerol 3-phosphate. sn-Glycero-3-phosphoethanolamine + H2O <=> Ethanolamine + sn-Glycerol 3-phosphate (R01470, EC 3.1.4.46). Catalysed by glycerophosphoryl diester phosphodiesterase: ABWI00_11780, ABWI00_16625, ABWI00_18185.
  CDP-diacylglycerol => Phosphatidylglycerophosphate. CDP-diacylglycerol + sn-Glycerol 3-phosphate <=> CMP + Phosphatidylglycerophosphate (R01801, EC 2.7.8.5). Catalysed by CDP-diacylglycerol---glycerol-3-phosphate 3-phosphatidyltransferase: pgsA (ABWI00_20520).
  Phosphatidylglycerophosphate => Phosphatidylglycerol. Phosphatidylglycerophosphate + H2O <=> Phosphatidylglycerol + Orthophosphate (R02029, EC 3.1.3.27). Catalysed by phosphatidylglycerophosphatase A: ABWI00_04895.
  CDP-diacylglycerol + Phosphatidylglycerol => Cardiolipin. Phosphatidylglycerol + CDP-diacylglycerol <=> Cardiolipin + CMP (R02030, EC 2.7.8.41). Catalysed by cardiolipin synthase (CMP-forming): ABWI00_07770.
  CDP-diacylglycerol => Phosphatidylcholine. CDP-diacylglycerol + Choline <=> CMP + Phosphatidylcholine (R05794, EC 2.7.8.24). Catalysed by phosphatidylcholine synthase: ABWI00_00935.
